MapMan bin: Protein homeostasis > ubiquitin-proteasome system > ubiquitin-fold protein conjugation > Cullin-based ubiquitylation complexes > SKP1-CUL1-FBX (SCF) E3 ubiquitin ligase complexes > F-BOX substrate adaptor activities
Species: Oryza sativa ssp. indica
Database: MapMan bin assignment (PLAZA 5.0)
Identifier: 19.2.2.8.1.4
Parent bin: Protein homeostasis > ubiquitin-proteasome system > ubiquitin-fold protein conjugation > Cullin-based ubiquitylation complexes > SKP1-CUL1-FBX (SCF) E3 ubiquitin ligase complexes
Child terms with annotated genes: Protein homeostasis > ubiquitin-proteasome system > ubiquitin-fold protein conjugation > Cullin-based ubiquitylation complexes > SKP1-CUL1-FBX (SCF) E3 ubiquitin ligase complexes > F-BOX substrate adaptor activities > substrate adaptor (EDL) (3); Protein homeostasis > ubiquitin-proteasome system > ubiquitin-fold protein conjugation > Cullin-based ubiquitylation complexes > SKP1-CUL1-FBX (SCF) E3 ubiquitin ligase complexes > F-BOX substrate adaptor activities > substrate adaptor (FBX) (37); Protein homeostasis > ubiquitin-proteasome system > ubiquitin-fold protein conjugation > Cullin-based ubiquitylation complexes > SKP1-CUL1-FBX (SCF) E3 ubiquitin ligase complexes > F-BOX substrate adaptor activities > substrate adaptor (RAE-like) (3)

Protein homeostasis > ubiquitin-proteasome system > ubiquitin-fold protein conjugation > Cullin-based ubiquitylation complexes > SKP1-CUL1-FBX (SCF) E3 ubiquitin ligase complexes > F-BOX substrate adaptor activities > substrate adaptor (EDL) (3):
- OsR498G0511097400.01
- OsR498G0714699700.01
- OsR498G0306247200.01

Protein homeostasis > ubiquitin-proteasome system > ubiquitin-fold protein conjugation > Cullin-based ubiquitylation complexes > SKP1-CUL1-FBX (SCF) E3 ubiquitin ligase complexes > F-BOX substrate adaptor activities > substrate adaptor (FBX) (37):
OsR498G1222049900.01 OsR498G0611681600.01 OsR498G0511216700.01 OsR498G0305840900.01 OsR498G0510878700.01 OsR498G0714892500.01 OsR498G0613284500.01 OsR498G0815485200.01 OsR498G0203391400.01 OsR498G0408590100.01 OsR498G0306610500.01 OsR498G0102066400.01 OsR498G0203364900.01 OsR498G0714575800.01 OsR498G0305516600.01 OsR498G0611870400.01 OsR498G0917597900.01 OsR498G0816212000.01 OsR498G0408856000.01 OsR498G1018788500.01 OsR498G1119762000.01 OsR498G0409458500.01 OsR498G0100674900.01 OsR498G0305186800.01 OsR498G0816398100.01
OsR498G0202843000.01 OsR498G0509830800.01 OsR498G0102168600.01 OsR498G0306236100.01 OsR498G1119764400.01 OsR498G0408663800.01 OsR498G0916682700.01 OsR498G0102197300.01 OsR498G0511161700.01 OsR498G0815593800.01 OsR498G0816279200.01 OsR498G0101693900.01

Protein homeostasis > ubiquitin-proteasome system > ubiquitin-fold protein conjugation > Cullin-based ubiquitylation complexes > SKP1-CUL1-FBX (SCF) E3 ubiquitin ligase complexes > F-BOX substrate adaptor activities > substrate adaptor (RAE-like) (3):
- OsR498G1221853700.01
- OsR498G1119301300.01
- OsR498G1220808300.01
